Pathway: RNA degradation - Borrelia duttonii
KEGG pathway bdu03018
Organism: Borrelia duttonii (Prokaryotes > Bacteria > Spirochaetota > Borrelia)
Genes are placed on KEGG's reference pathway by orthology. The organism may not use every step.
Class: Genetic Information Processing > Folding, sorting and degradation

Genes
eno (BDU_336): enolase [K01689; EC 4.2.1.11]
pnpA (BDU_813): polyribonucleotide nucleotidyltransferase [K00962; EC 2.7.7.8]
rho (BDU_230): transcription termination factor [K03628]
BDU_507: uncharacterized conserved protein [K18682; EC 3.1.-.-]
pfk (BDU_730): pyrophosphate--fructose 6-phosphate 1-phosphotransferase (pfk) [K00850; EC 2.7.1.11]
dnaK-1 (BDU_267): heat shock protein 70 [K04043]
dnaK-2 (BDU_520): heat shock protein 70 [K04043]
groEL (BDU_652): heat shock protein [K04077; EC 5.6.1.7]
